Tricarboxylic acid cycle in Vibrio parahaemolyticus RIMD 2210633

Class: Carbohydrate metabolism. Proteins placed by automatic annotation (unreviewed entries).

Sub-pathway: isocitrate from oxaloacetate
Step 1 of 2: citrate synthase (unknown stereospecificity) (EC 2.3.3.16); citrate (Si)-synthase (EC 2.3.3.1). Genes: VP0842 (Q87RF5)
  oxaloacetate + acetyl-CoA + H2O = citrate + CoA + H(+) [RHEA:16845]
Step 1 of 2: citrate synthase (unknown stereospecificity) (EC 2.3.3.16); citrate (Si)-synthase (EC 2.3.3.1); 2-methylcitrate synthase (EC 2.3.3.5). Genes: VP1647 (Q87P71)
  oxaloacetate + acetyl-CoA + H2O = citrate + CoA + H(+) [RHEA:16845]
  propanoyl-CoA + oxaloacetate + H2O = (2S,3S)-2-methylcitrate + CoA + H(+) [RHEA:23780]
Step 2 of 2: aconitate hydratase (EC 4.2.1.3); 2-methylisocitrate dehydratase (EC 4.2.1.99). Genes: VP2495 (Q87LW3)
  citrate = D-threo-isocitrate [RHEA:10336]
  (2S,3R)-3-hydroxybutane-1,2,3-tricarboxylate = 2-methyl-cis-aconitate + H2O [RHEA:17941]

Sub-pathway: succinate from succinyl-CoA (ligase route)
Step 1 of 1: succinate--CoA ligase (ADP-forming) (EC 6.2.1.5); succinate--CoA ligase (GDP-forming) (EC 6.2.1.4). Genes: sucD (VP0850, Q87RE7)
  succinate + ATP + CoA = succinyl-CoA + ADP + phosphate [RHEA:17661]
  GTP + succinate + CoA = succinyl-CoA + GDP + phosphate [RHEA:22120]

Sub-pathway: fumarate from succinate (eukaryal route)
Step 1 of 1: succinate dehydrogenase (EC 1.3.5.1). Genes: VP0845 (Q87RF2)
  a quinone + succinate = fumarate + a quinol [RHEA:40523]

Sub-pathway: (S)-malate from fumarate
Step 1 of 1: fumarate hydratase (EC 4.2.1.2). Genes: fumC (VP2873, Q87KV2)
  (S)-malate = fumarate + H2O [RHEA:12460]

Not placed at a step:
Other members. Genes: VP0844 (Q87RF3)
